Peptidoglycan recycling in Micromonospora arida

Class: Cell wall biogenesis. Proteins placed by automatic annotation (unreviewed entries).

Member: anhydro-N-acetylmuramic acid kinase (EC 2.7.1.170). Genes: anmK (DLJ58_28370, A0A3N9WTR2)
  1,6-anhydro-N-acetyl-beta-muramate + ATP + H2O = N-acetyl-D-muramate 6-phosphate + ADP + H(+) [RHEA:24952]
